# Other glycan degradation - Aspergillus niger (black aspergilli)
KEGG pathway ang00511
Organism: Aspergillus niger (black aspergilli) (Eukaryotes > Fungi > Ascomycetes > Eurotiomycetes)
Genes are placed on KEGG's reference pathway by orthology. The organism may not use every step.
Only part of this genome's gene assignments is listed here.
Class: Metabolism > Glycan biosynthesis and metabolism

## Genes
- An02g11720: uncharacterized protein [K01191; EC 3.2.1.24]
- mndA (An11g06540): beta-mannosidase mndA-Aspergillus niger [K01192; EC 3.2.1.25]
- An12g01850: beta-mannosidase [K01192; EC 3.2.1.25]
- An13g02110: alpha-L-fucosidase [K01206; EC 3.2.1.51]
- An01g01920: hexosaminidase [K12373; EC 3.2.1.52]
- An03g02960: hexosaminidase [K12373; EC 3.2.1.52]
- An09g02240: hexosaminidase [K12373; EC 3.2.1.52]
- An16g02760: uncharacterized protein [K15923; EC 3.2.1.51]
